Porphyrin and chlorophyll metabolism in Saccharomyces eubayanus
Subsystem of ecModel_batch_improved (Yeast-Species-GEMs, ec_Saccharomyces_eubayanus_GEM), a genome-scale metabolic model of Saccharomyces eubayanus. It holds 13 reactions and 12 genes.

- ATP + L-glutamate + tRNA(Glu) → AMP + diphosphate + Glu-tRNA(Glu) in the cytoplasm. glutamyl-tRNA synthetase (EC 6.1.1.17), encoded by A0A0L8RJF9_SACEU.
- ATP + L-glutamate + tRNA(Glu) → AMP + diphosphate + Glu-tRNA(Glu) in the mitochondrion. glutamyl-tRNA synthetase (EC 6.1.1.17), encoded by A0A0L8RIM3_SACEU.
- H+ [mitochondrion] + L-glycine [mitochondrion] + succinyl-CoA [mitochondrion] + 0.00042215 prot_A0A0L8RNL9 [cytoplasm] → 5-aminolevulinate [mitochondrion] + CO2 [mitochondrion] + CoA [mitochondrion]. 5-aminolevulinate synthase (No1), encoded by A0A0L8RNL9_SACEU.
- 2 5-aminolevulinate + 1.7253e-05 prot_A0A0L8RJ32 → H+ + 2 H2O + porphobilinogen in the cytoplasm. porphobilinogen synthase (No1), encoded by A0A0L8RJ32_SACEU.
- H2O + 4 porphobilinogen → 4 ammonium + preuroporphyrinogen in the cytoplasm. hydroxymethylbilane synthase (EC 2.5.1.61), encoded by A0A0L8RL77_SACEU.
- preuroporphyrinogen → H2O + uroporphyrinogen III in the cytoplasm. uroporphyrinogen-III synthase (EC 4.2.1.75), encoded by A0A0L8RBF1_SACEU.
- 2 S-adenosyl-L-methionine + uroporphyrinogen III → H+ + precorrin-2 + 2 S-adenosyl-L-homocysteine in the cytoplasm. uroporphyrinogen methyltransferase (EC 2.1.1.107), encoded by A0A0L8RGP7_SACEU.
- NAD + precorrin-2 → H+ + NADH + sirohydrochlorin in the cytoplasm. sirohydrochlorin dehydrogenase (EC 1.3.1.76, 4.99.1.4), encoded by A0A0L8RM43_SACEU.
- iron(2+) + sirohydrochlorin → 3 H+ + siroheme in the cytoplasm. sirohydrochlorin ferrochetalase (EC 1.3.1.76, 4.99.1.4), encoded by A0A0L8RM43_SACEU.
- 4 H+ + uroporphyrinogen III + 0.00087627 prot_A0A0L8RP06 → 4 CO2 + coproporphyrinogen III in the cytoplasm. uroporphyrinogen decarboxylase (uroporphyrinogen III) (No1), encoded by A0A0L8RP06_SACEU.
- coproporphyrinogen III + 2 H+ + oxygen → 2 CO2 + 2 H2O + protoporphyrinogen in the cytoplasm. coproporphyrinogen oxidase (O2 required) (EC 1.3.3.3), encoded by A0A0L8RMW2_SACEU.
- 3 oxygen [mitochondrion] + 2 protoporphyrinogen [mitochondrion] + 4.6296e-05 prot_A0A0L8RKD8 [cytoplasm] → 6 H2O [mitochondrion] + 2 protoporphyrin [mitochondrion]. protoporphyrinogen oxidase (No1), encoded by A0A0L8RKD8_SACEU.
- iron(2+) [mitochondrion] + protoporphyrin [mitochondrion] + 0.00092593 prot_A0A0L8RBB5 [cytoplasm] → ferroheme b [mitochondrion] + 2 H+ [mitochondrion]. ferrochelatase (No1), encoded by A0A0L8RBB5_SACEU.

Genes: A0A0L8RMW2_SACEU, A0A0L8RJF9_SACEU, A0A0L8RIM3_SACEU, A0A0L8RL77_SACEU, A0A0L8RM43_SACEU, A0A0L8RGP7_SACEU, A0A0L8RBF1_SACEU, A0A0L8RNL9_SACEU, A0A0L8RBB5_SACEU, A0A0L8RJ32_SACEU, A0A0L8RKD8_SACEU, A0A0L8RP06_SACEU